Valine, leucine and isoleucine degradation - Sphingomonas sinipercae
KEGG pathway ssin00280
Organism: Sphingomonas sinipercae (Prokaryotes > Bacteria > Alphaproteobacteria > Sphingomonas)
The steps and any description are KEGG's general ones. This genome's genes are matched to them by orthology.
Class: Metabolism > Amino acid metabolism

## Propanoyl-CoA metabolism, propanoyl-CoA => succinyl-CoA (module M00741, complete in this genome)
1) Propanoyl-CoA => (S)-Methylmalonyl-CoA. ATP + Propanoyl-CoA + HCO3- <=> ADP + Orthophosphate + (S)-Methylmalonyl-CoA (R01859, EC 6.4.1.3). Catalysed by propionyl-CoA carboxylase alpha subunit: G7078_04700, G7078_07260; propionyl-CoA carboxylase beta subunit: G7078_03320.
2) (S)-Methylmalonyl-CoA <=> (R)-Methylmalonyl-CoA. (R)-Methylmalonyl-CoA <=> (S)-Methylmalonyl-CoA (R02765, EC 5.1.99.1). Catalysed by methylmalonyl-CoA/ethylmalonyl-CoA epimerase: mce (G7078_03345).
3) (R)-Methylmalonyl-CoA <=> Succinyl-CoA (R00833, EC 5.4.99.2). Catalysed by methylmalonyl-CoA mutase: scpA (G7078_07265).

## Leucine degradation, leucine => acetoacetate + acetyl-CoA (module M00036, partly present)
1) L-Leucine <=> 4-Methyl-2-oxopentanoate. L-Leucine + 2-Oxoglutarate <=> 4-Methyl-2-oxopentanoate + L-Glutamate (R01090, EC 2.6.1.42). Catalysed by branched-chain amino acid aminotransferase: G7078_07375.
2) 4-Methyl-2-oxopentanoate + Enzyme N6-(lipoyl)lysine => [Dihydrolipoyllysine-residue (2-methylpropanoyl)transferase] S-(3-methylbutanoyl)dihydrolipoyllysine. 4-Methyl-2-oxopentanoate + Thiamin diphosphate <=> 3-Methyl-1-hydroxybutyl-ThPP + CO2 (R07601, EC 1.2.4.4). Catalysed by 2-oxoisovalerate dehydrogenase E1 component subunit alpha: G7078_00565; 2-oxoisovalerate dehydrogenase E1 component subunit beta: G7078_00570; 2-oxoisovalerate dehydrogenase E1 component: G7078_08080. Then: 3-Methyl-1-hydroxybutyl-ThPP + Enzyme N6-(lipoyl)lysine <=> [Dihydrolipoyllysine-residue (2-methylpropanoyl)transferase] S-(3-methylbutanoyl)dihydrolipoyllysine + Thiamin diphosphate (R07602, EC 1.2.4.4). Catalysed by 2-oxoisovalerate dehydrogenase E1 component subunit alpha: G7078_00565; 2-oxoisovalerate dehydrogenase E1 component subunit beta: G7078_00570; 2-oxoisovalerate dehydrogenase E1 component: G7078_08080.
3) [Dihydrolipoyllysine-residue (2-methylpropanoyl)transferase] S-(3-methylbutanoyl)dihydrolipoyllysine => 3-Methylbutanoyl-CoA + Enzyme N6-(dihydrolipoyl)lysine. 3-Methylbutanoyl-CoA + Enzyme N6-(dihydrolipoyl)lysine <=> CoA + [Dihydrolipoyllysine-residue (2-methylpropanoyl)transferase] S-(3-methylbutanoyl)dihydrolipoyllysine (R04097, EC 2.3.1.168). Catalysed by 2-oxoisovalerate dehydrogenase E2 component (dihydrolipoyl transacylase): G7078_00575.
4) Enzyme N6-(dihydrolipoyl)lysine => Enzyme N6-(lipoyl)lysine. Enzyme N6-(dihydrolipoyl)lysine + NAD+ <=> Enzyme N6-(lipoyl)lysine + NADH + H+ (R07618, EC 1.8.1.4). Catalysed by dihydrolipoyl dehydrogenase: lpdA (G7078_04065), lpdA (G7078_09815).
5) From the product of step 3: 3-Methylbutanoyl-CoA => 3-Methylcrotonyl-CoA. 3-Methylbutanoyl-CoA + FAD <=> 3-Methylcrotonyl-CoA + FADH2 (R04095, EC 1.3.8.4, 1.3.8.7). Catalysed by acyl-CoA dehydrogenase: G7078_04280; isovaleryl-CoA dehydrogenase: G7078_04665.
6) 3-Methylcrotonyl-CoA => 3-Methylglutaconyl-CoA. ATP + 3-Methylcrotonyl-CoA + HCO3- <=> ADP + Orthophosphate + 3-Methylglutaconyl-CoA (R04138, EC 6.4.1.4). Catalysed by 3-methylcrotonyl-CoA carboxylase beta subunit: G7078_04690.
7) 3-Methylglutaconyl-CoA <=> (S)-3-Hydroxy-3-methylglutaryl-CoA. Reaction R02085. No gene is listed for this step.
8) (S)-3-Hydroxy-3-methylglutaryl-CoA => Acetoacetate. Reaction R01360. No gene is listed for this step.

## Further reactions
* L-Leucine <=> 4-Methyl-2-oxopentanoate. L-Leucine + H2O + NAD+ <=> 4-Methyl-2-oxopentanoate + Ammonia + NADH + H+ (R01088, EC 1.4.1.9). Catalysed by leucine dehydrogenase: G7078_06975.
* 3-Methyl-2-oxobutanoic acid + Thiamin diphosphate => 2-Methyl-1-hydroxypropyl-ThPP. 3-Methyl-2-oxobutanoic acid + Thiamin diphosphate <=> 2-Methyl-1-hydroxypropyl-ThPP + CO2 (R07599, EC 1.2.4.4). Catalysed by 2-oxoisovalerate dehydrogenase E1 component subunit alpha: G7078_00565; 2-oxoisovalerate dehydrogenase E1 component subunit beta: G7078_00570; 2-oxoisovalerate dehydrogenase E1 component: G7078_08080.
* 2-Methyl-1-hydroxypropyl-ThPP + Enzyme N6-(lipoyl)lysine <=> [Dihydrolipoyllysine-residue (2-methylpropanoyl)transferase] S-(2-methylpropanoyl)dihydrolipoyllysine + Thiamin diphosphate (R07600, EC 1.2.4.4). Catalysed by 2-oxoisovalerate dehydrogenase E1 component subunit alpha: G7078_00565; 2-oxoisovalerate dehydrogenase E1 component subunit beta: G7078_00570; 2-oxoisovalerate dehydrogenase E1 component: G7078_08080.
* (S)-3-Methyl-2-oxopentanoic acid + Thiamin diphosphate => 2-Methyl-1-hydroxybutyl-ThPP. (S)-3-Methyl-2-oxopentanoic acid + Thiamin diphosphate <=> 2-Methyl-1-hydroxybutyl-ThPP + CO2 (R07603, EC 1.2.4.4). Catalysed by 2-oxoisovalerate dehydrogenase E1 component subunit alpha: G7078_00565; 2-oxoisovalerate dehydrogenase E1 component subunit beta: G7078_00570; 2-oxoisovalerate dehydrogenase E1 component: G7078_08080.
* Enzyme N6-(lipoyl)lysine + 2-Methyl-1-hydroxybutyl-ThPP => [Dihydrolipoyllysine-residue (2-methylpropanoyl)transferase] S-(2-methylbutanoyl)dihydrolipoyllysine + Thiamin diphosphate. 2-Methyl-1-hydroxybutyl-ThPP + Enzyme N6-(lipoyl)lysine <=> [Dihydrolipoyllysine-residue (2-methylpropanoyl)transferase] S-(2-methylbutanoyl)dihydrolipoyllysine + Thiamin diphosphate (R07604, EC 1.2.4.4). Catalysed by 2-oxoisovalerate dehydrogenase E1 component subunit alpha: G7078_00565; 2-oxoisovalerate dehydrogenase E1 component subunit beta: G7078_00570; 2-oxoisovalerate dehydrogenase E1 component: G7078_08080.
* [Dihydrolipoyllysine-residue (2-methylpropanoyl)transferase] S-(2-methylbutanoyl)dihydrolipoyllysine => (S)-2-Methylbutanoyl-CoA + Enzyme N6-(dihydrolipoyl)lysine. (S)-2-Methylbutanoyl-CoA + Enzyme N6-(dihydrolipoyl)lysine <=> CoA + [Dihydrolipoyllysine-residue (2-methylpropanoyl)transferase] S-(2-methylbutanoyl)dihydrolipoyllysine (R03174, EC 2.3.1.168). Catalysed by 2-oxoisovalerate dehydrogenase E2 component (dihydrolipoyl transacylase): G7078_00575.
* (S)-2-Methylbutanoyl-CoA => 2-Methylbut-2-enoyl-CoA. (S)-2-Methylbutanoyl-CoA + Acceptor <=> 2-Methylbut-2-enoyl-CoA + Reduced acceptor (R03172, EC 1.3.8.7). Catalysed by acyl-CoA dehydrogenase: G7078_04280.
* 2-Methylbut-2-enoyl-CoA => (2S,3S)-3-Hydroxy-2-methylbutanoyl-CoA. (2S,3S)-3-Hydroxy-2-methylbutanoyl-CoA <=> 2-Methylbut-2-enoyl-CoA + H2O (R04204, EC 4.2.1.17). Catalysed by enoyl-CoA hydratase: G7078_03990.
* 2-Methylacetoacetyl-CoA => Propanoyl-CoA + Acetyl-CoA. Propanoyl-CoA + Acetyl-CoA <=> CoA + 2-Methylacetoacetyl-CoA (R00927, EC 2.3.1.16). Catalysed by acetyl-CoA acyltransferase: G7078_08010.
* Acetyl-CoA <=> Acetoacetyl-CoA. 2 Acetyl-CoA <=> CoA + Acetoacetyl-CoA (R00238, EC 2.3.1.16, 2.3.1.9). Catalysed by acetyl-CoA C-acetyltransferase: G7078_08010, G7078_04660.
* [Dihydrolipoyllysine-residue (2-methylpropanoyl)transferase] S-(2-methylpropanoyl)dihydrolipoyllysine => 2-Methylpropanoyl-CoA + Enzyme N6-(dihydrolipoyl)lysine. 2-Methylpropanoyl-CoA + Enzyme N6-(dihydrolipoyl)lysine <=> CoA + [Dihydrolipoyllysine-residue (2-methylpropanoyl)transferase] S-(2-methylpropanoyl)dihydrolipoyllysine (R02662, EC 2.3.1.168). Catalysed by 2-oxoisovalerate dehydrogenase E2 component (dihydrolipoyl transacylase): G7078_00575.
* 2-Methylpropanoyl-CoA => 2-Methylprop-2-enoyl-CoA. 2-Methylpropanoyl-CoA + Acceptor <=> 2-Methylprop-2-enoyl-CoA + Reduced acceptor (R02661, EC 1.3.8.7). Catalysed by acyl-CoA dehydrogenase: G7078_04280.
* 2-Methylprop-2-enoyl-CoA => (S)-3-Hydroxyisobutyryl-CoA. 2-Methylprop-2-enoyl-CoA + H2O <=> (S)-3-Hydroxyisobutyryl-CoA (R04224, EC 4.2.1.17). Catalysed by enoyl-CoA hydratase: G7078_03990.
* (S)-3-Hydroxyisobutyrate <=> (S)-Methylmalonate semialdehyde. (S)-3-Hydroxyisobutyrate + NAD+ <=> (S)-Methylmalonate semialdehyde + NADH + H+ (R05066, EC 1.1.1.31). Catalysed by 3-hydroxyisobutyrate dehydrogenase: mmsB (G7078_03985).
* 3-Methylcrotonyl-CoA <=> 3-Hydroxyisovaleryl-CoA. 3-Hydroxyisovaleryl-CoA <=> 3-Methylcrotonyl-CoA + H2O (R04137, EC 4.2.1.17). Catalysed by enoyl-CoA hydratase: G7078_03990.
* Acetoacetate <=> Acetoacetyl-CoA. Succinyl-CoA + Acetoacetate <=> Succinate + Acetoacetyl-CoA (R00410, EC 2.8.3.5). Catalysed by 3-oxoacid CoA-transferase subunit A: G7078_05330; 3-oxoacid CoA-transferase subunit B: G7078_05340.
* L-Valine <=> 3-Methyl-2-oxobutanoic acid. L-Valine + 2-Oxoglutarate <=> 3-Methyl-2-oxobutanoic acid + L-Glutamate (R01214, EC 2.6.1.42). Catalysed by branched-chain amino acid aminotransferase: G7078_07375.
* L-Valine <=> 3-Methyl-2-oxobutanoic acid. L-Valine + H2O + NAD+ <=> 3-Methyl-2-oxobutanoic acid + Ammonia + NADH + H+ (R01434, EC 1.4.1.9). Catalysed by leucine dehydrogenase: G7078_06975.
* 2-Methyl-3-oxopropanoate => Propanoyl-CoA. 2-Methyl-3-oxopropanoate + CoA + NAD+ <=> Propanoyl-CoA + CO2 + NADH + H+ (R00922, EC 1.2.1.27). Catalysed by malonate-semialdehyde dehydrogenase (acetylating) / methylmalonate-semialdehyde dehydrogenase: G7078_04015.
* L-Isoleucine <=> (S)-3-Methyl-2-oxopentanoic acid. L-Isoleucine + 2-Oxoglutarate <=> (S)-3-Methyl-2-oxopentanoic acid + L-Glutamate (R02199, EC 2.6.1.42). Catalysed by branched-chain amino acid aminotransferase: G7078_07375.

## Modules complete in this genome
* Propanoyl-CoA metabolism, propanoyl-CoA => succinyl-CoA (M00741)
